DTMP biosynthesis via salvage pathway in Chelatococcus caeni

Class: Pyrimidine metabolism. Proteins placed by automatic annotation (unreviewed entries).

Sub-pathway: dTMP from thymine
Step 1 of 2: thymidine phosphorylase (EC 2.4.2.4); pyrimidine-nucleoside phosphorylase (EC 2.4.2.2). Genes: deoA (GGR16_002278, A0A840C166)
  thymidine + phosphate = 2-deoxy-alpha-D-ribose 1-phosphate + thymine [RHEA:16037]
